Pathway: Ether lipid metabolism - Grimontia kaedaensis
KEGG pathway gkd00565
Organism: Grimontia kaedaensis (Prokaryotes > Bacteria > other Gammaproteobacteria > Grimontia)
Genes are placed on KEGG's reference pathway by orthology. The organism may not use every step.
Class: Metabolism > Lipid metabolism

Reactions:
* O-1-Alk-1-enyl-2-acyl-sn-glycero-3-phosphoethanolamine => 1-(1-Alkenyl)-sn-glycero-3-phosphoethanolamine. O-1-Alk-1-enyl-2-acyl-sn-glycero-3-phosphoethanolamine + H2O <=> 1-(1-Alkenyl)-sn-glycero-3-phosphoethanolamine + Carboxylate (R07379, EC 3.1.1.4). Catalysed by phospholipase A1/A2: K6Q96_19405.
* 1-Radyl-2-acyl-sn-glycero-3-phosphocholine => 1-Organyl-2-lyso-sn-glycero-3-phosphocholine. 1-Radyl-2-acyl-sn-glycero-3-phosphocholine + H2O <=> 1-Organyl-2-lyso-sn-glycero-3-phosphocholine + Carboxylate (R07387, EC 3.1.1.4). Catalysed by phospholipase A1/A2: K6Q96_19405.
